Organism: Lotus japonicus
Source: MapMan bin assignment (PLAZA 5.0)

Ribose isomerase (2):
Lj1g0018965, Lj5g0026699

3-epimerase (1):
Lj1g0004245

Transketolase (2):
Lj5g0000937, Lj3g0016539

Transaldolase (3):
Lj1g0025256, Lj2g0022028, Lj4g0027400

MapMan bin: Carbohydrate metabolism > oxidative pentose phosphate pathway > non-oxidative phase
Identifier: 3.9.2
Parent bin: Carbohydrate metabolism > oxidative pentose phosphate pathway
Child terms with annotated genes: Carbohydrate metabolism > oxidative pentose phosphate pathway > non-oxidative phase > ribose 5-phosphate isomerase (2); Carbohydrate metabolism > oxidative pentose phosphate pathway > non-oxidative phase > ribulose-phosphate 3-epimerase (1); Carbohydrate metabolism > oxidative pentose phosphate pathway > non-oxidative phase > transketolase (2); Carbohydrate metabolism > oxidative pentose phosphate pathway > non-oxidative phase > transaldolase (3)
